Lipid metabolism > phytosterol biosynthesis > phytosterol homeostasis > regulatory protein (HISE1)
Arabidopsis thaliana, MapMan bin assignment (PLAZA 5.0)

Identifier: 5.5.5.1
Parent bin: Lipid metabolism > phytosterol biosynthesis > phytosterol homeostasis

Genes assigned to this bin (1):
- AT1G60995 (S3 self-incompatibility locus-linked pollen protein)
